Membrane Metabolism in Streptomyces venezuelae ATCC 15439
Subsystem of EMBL GEMs Streptomyces venezuelae ATCC 15439, a genome-scale metabolic model of Streptomyces venezuelae ATCC 15439. It holds 11 reactions and 5 genes.
The model file names no subsystems; reactions are grouped by the subsystem or pathway that their identifiers have in BiGG, VMH, KEGG or MetaCyc, so a group may be only a fragment of its pathway.

1. FASm220
   3 H+ + (S)-Methylmalonyl-CoA + 2 NADPH + Arachidic acid => CO2 + CoA + H2O + 2 NADP+ + Methyl behenic acid  (cytosol)
   Genes: WP_055646343.1

2. FASm240
   3 H+ + (S)-Methylmalonyl-CoA + 2 NADPH + Methyl behenic acid => CO2 + CoA + H2O + 2 NADP+ + Dimethyl lignoceric acid  (cytosol)
   Genes: WP_055646343.1

3. FASm260
   3 H+ + (S)-Methylmalonyl-CoA + 2 NADPH + Dimethyl lignoceric acid => CO2 + CoA + H2O + 2 NADP+ + Tri-methyl hexacosanoate  (cytosol)
   Genes: WP_055646343.1

4. FASm280
   3 H+ + (S)-Methylmalonyl-CoA + 2 NADPH + Tri-methyl hexacosanoate => CO2 + CoA + H2O + 2 NADP+ + Tetra-methyl octacosanoate  (cytosol)
   Genes: WP_055646343.1

5. PDIMAS
   2 H+ + 2 Tetra-methyl octacosanoate + Phthiocerol A => 2 H2O + Phthiocerol dimycocerosate A (Mtb)  (cytosol)

6. GGLUCT2
   5 L Glutamyl L alanine => L-Alanine + 5-Oxoproline  (cytosol)

7. ARACHTA
   Acyl carrier protein + Arachidyl coenzyme A <=> CoA + Eicosanoyl-ACP (n-C20:0)  (cytosol)

8. PREPTHS
   14 H+ + 2 Malonyl-CoA + 2 (S)-Methylmalonyl-CoA + 10 NADPH + Eicosanoyl-ACP (n-C20:0) => 2 CO2 + 4 CoA + 5 H2O + 10 NADP+ + Phthiocerol precursor bound ACP  (cytosol)
   Genes: WP_055640627.1 and WP_055646343.1 and WP_079037279.1 and WP_079037636.1

9. PREPHACPH
   H2O + Phthiocerol precursor bound ACP => Acyl carrier protein + H+ + Phthiocerol precursor  (cytosol)
   Genes: WP_055646053.1

10. PHTHDLS
   H+ + Phthiocerol precursor => CO2 + Phthiodolone  (cytosol)

11. PHTHS
   S-Adenosyl-L-methionine + NADPH + Phthiodolone => S-Adenosyl-L-homocysteine + NADP+ + Phthiocerol A  (cytosol)